Polypeptide chain elongation in Candidatus Brocadia sapporoensis

Class: Protein biosynthesis. Proteins placed by automatic annotation (unreviewed entries).

Other members. Genes: efp (BIY37_07350, A0A1V6LZR8)
